Folate metabolism in Klebsiella oxytoca ERR2221348
Subsystem of AGORA2 Klebsiella oxytoca ERR2221348, a genome-scale metabolic model of Klebsiella oxytoca ERR2221348, version 2.01. It holds 21 reactions and 16 genes.
Reactions are grouped by the subsystem they have in other AGORA2 strains.

1. 4-amino-4-deoxychorismate synthase, EC 2.6.1.85
   chorismate + L-glutamine => 4-amino-4-deoxychorismate + L-glutamate  (cytoplasm)
   Genes: ERR2221348.contigs.RAST.CDS.226 or ERR2221348.contigs.RAST.CDS.2734 or ERR2221348.contigs.RAST.CDS.3685
   MetaNetX MNXR30623

2. 4-aminobenzoate synthase, EC 4.1.3.38
   4-amino-4-deoxychorismate => 4-Aminobenzoate + H+ + Pyruvate  (cytoplasm)
   Genes: ERR2221348.contigs.RAST.CDS.2333
   MetaNetX MNXR467

3. dihydropteroate synthase, EC 2.5.1.15
   2-Amino-4-hydroxy-6-hydroxymethyl-7,8-dihydropteridine + 4-Aminobenzoate => Dihydropteroate + H2O  (cytoplasm)
   Genes: ERR2221348.contigs.RAST.CDS.748
   MetaNetX MNXR1587

4. dihydrofolate synthase, EC 6.3.2.12
   ATP + Dihydropteroate + L-glutamate => ADP + 7,8-Dihydrofolate + H+ + phosphate  (cytoplasm)
   Genes: ERR2221348.contigs.RAST.CDS.5279 and ERR2221348.contigs.RAST.CDS.5279
   MetaNetX MNXR32670

5. dihydrofolate reductase, EC 1.5.1.3
   7,8-Dihydrofolate + NADP+ <=> Folate + NADPH  (cytoplasm)
   Genes: ERR2221348.contigs.RAST.CDS.4047 or ERR2221348.contigs.RAST.CDS.3423
   MetaNetX MNXR2269

6. Dihydrofolate Reductase, EC 1.5.1.3
   7,8-Dihydrofolate + H+ + NADPH <=> NADP+ + 5,6,7,8-Tetrahydrofolate  (cytoplasm)
   Genes: ERR2221348.contigs.RAST.CDS.4047 or ERR2221348.contigs.RAST.CDS.3423
   Rhea 15012; KEGG R00939; MetaNetX MNXR97401

7. TetrahydrofolateL-glutamate gamma-ligase (ADP-forming), EC 6.3.2.17
   ATP + L-glutamate + 5,6,7,8-Tetrahydrofolate => ADP + H+ + phosphate + Tetrahydrofolyl-[Glu](2)  (cytoplasm)
   Genes: ERR2221348.contigs.RAST.CDS.5279 and ERR2221348.contigs.RAST.CDS.5279
   MetaNetX MNXR82872

8. dihydropteroate synthase, EC 2.5.1.15
   2-Amino-4-hydroxy-6-hydroxymethyl-7,8-dihydropteridine diphosphate + 4-Aminobenzoate => Dihydropteroate + Diphosphate  (cytoplasm)
   Genes: ERR2221348.contigs.RAST.CDS.748
   MetaNetX MNXR69004

9. Folylpolyglutamate Synthetase (10Fthf), EC 6.3.2.17
   10-Formyltetrahydrofolate + ATP + 4 L-glutamate => 10-formyltetrahydrofolate-[Glu](5) + ADP + 3 H2O + H+ + phosphate  (cytoplasm)
   Genes: ERR2221348.contigs.RAST.CDS.5279 and ERR2221348.contigs.RAST.CDS.5279
   MetaNetX MNXR81305

10. alkaline phosphatase (Dihydroneopterin), EC 3.1.3.1
   7,8-dihydroneopterin 3-triphosphate(4-) + 3 H2O => Dihydroneopterin + 2 H+ + 3 phosphate  (cytoplasm)
   Genes: ERR2221348.contigs.RAST.CDS.5051
   MetaNetX MNXR603

11. dihydroneopterin aldolase, EC 4.1.2.25
   Dihydroneopterin => 2-Amino-4-hydroxy-6-hydroxymethyl-7,8-dihydropteridine + glycolaldehyde  (cytoplasm)
   Genes: ERR2221348.contigs.RAST.CDS.3456
   MetaNetX MNXR1567

12. 2-amino-4-hydroxy-6-hydroxymethyldihydropteridine diphosphokinase, EC 2.7.6.3
   2-Amino-4-hydroxy-6-hydroxymethyl-7,8-dihydropteridine + ATP => 2-Amino-4-hydroxy-6-hydroxymethyl-7,8-dihydropteridine diphosphate + AMP + H+  (cytoplasm)
   Genes: ERR2221348.contigs.RAST.CDS.3318
   MetaNetX MNXR55638

13. 5-Formethyltetrahydrofolate Cyclo-Ligase, EC 6.3.3.2
   5-formyltetrahydrofolate(2-) + ATP => ADP + 5,10-Methenyltetrahydrofolate + phosphate  (cytoplasm)
   Genes: ERR2221348.contigs.RAST.CDS.934
   Rhea 10491; KEGG R02301; MetaNetX MNXR99668

14. Methenyltetrahydrofolate Cyclohydrolase, EC 3.5.4.9
   H2O + 5,10-Methenyltetrahydrofolate <=> 10-Formyltetrahydrofolate + H+  (cytoplasm)
   Genes: ERR2221348.contigs.RAST.CDS.4845 and ERR2221348.contigs.RAST.CDS.4845
   Rhea 23703; KEGG R01655; MetaNetX MNXR101748

15. formyltetrahydrofolate deformylase, EC 3.5.1.10
   10-Formyltetrahydrofolate + H2O => Formate + H+ + 5,6,7,8-Tetrahydrofolate  (cytoplasm)
   Genes: ERR2221348.contigs.RAST.CDS.3795
   MetaNetX MNXR2317

16. Methylenetetrahydrofolate Dehydrogenase (NADP), EC 1.5.1.5
   5,10-Methylenetetrahydrofolate + NADP+ <=> 5,10-Methenyltetrahydrofolate + NADPH  (cytoplasm)
   Genes: ERR2221348.contigs.RAST.CDS.4845 and ERR2221348.contigs.RAST.CDS.4845
   Rhea 22815; KEGG R01220; MetaNetX MNXR101749

17. methylenetetrahydrofolate reductase NADPH2, EC 1.5.1.20
   5-Methyltetrahydrofolate + NADP+ <=> 2 H+ + 5,10-Methylenetetrahydrofolate + NADPH  (cytoplasm)
   Genes: ERR2221348.contigs.RAST.CDS.883
   MetaNetX MNXR3645

18. GTP 7, 8-8, 9-Dihydrolase, EC 3.5.4.16
   GTP + H2O => Formamidopyrimidine nucleoside triphosphate  (cytoplasm)
   Genes: ERR2221348.contigs.RAST.CDS.518
   MetaNetX MNXR2834

19. Formamidopyrimidine Nucleoside Triphosphate 7, 8-8, 9-Dihydrolase, EC 3.5.4.16
   Formamidopyrimidine nucleoside triphosphate + H2O => 2,5-Diaminopyrimidine nucleoside triphosphate + Formate + H+  (cytoplasm)
   Genes: ERR2221348.contigs.RAST.CDS.518
   MetaNetX MNXR85297

20. GTP 7, 8-8, 9-Dihydrolase, EC 3.5.4.16
   2,5-Diaminopyrimidine nucleoside triphosphate => 2,5-Diamino-6-(5-triphosphoryl-3,4-trihydroxy-2-oxopentyl)- amino-4-oxopyrimidine  (cytoplasm)
   Genes: ERR2221348.contigs.RAST.CDS.518
   MetaNetX MNXR74388

21. 2-Amino-4-Hydroxy-6- (Erythro-1, 2, 3-Trihydroxypropyl) Dihydropteridine Triphosphate 7, 8-8, 9-Dihydrolase, EC 3.5.4.16
   7,8-dihydroneopterin 3-triphosphate(4-) + H2O => 2,5-Diamino-6-(5-triphosphoryl-3,4-trihydroxy-2-oxopentyl)- amino-4-oxopyrimidine  (cytoplasm)
   Genes: ERR2221348.contigs.RAST.CDS.518
   MetaNetX MNXR74304